KBase model GCF_000026105.1: Thiamine metabolism
Organism: Pseudomonas entomophila L48
6 reactions and 7 genes.
The model file names no subsystems; reactions are grouped by the subsystem or pathway that their identifiers have in BiGG, VMH, KEGG or MetaCyc, so a group may be only a fragment of its pathway.

1. ATP:4-amino-5-hydroxymethyl-2-methylpyrimidine 5-phosphotransferase, EC 2.7.1.49
   ATP + Toxopyrimidine ⇌ ADP + H+ + 4-Amino-5-phosphomethyl-2-methylpyrimidine  (cytosol)
   Genes: PSEEN_RS22215
   KEGG R03471

2. ATP:4-amino-2-methyl-5-phosphomethylpyrimidine phosphotransferase, EC 2.7.4.7
   ATP + H+ + 4-Amino-5-phosphomethyl-2-methylpyrimidine ⇌ ADP + 4-Amino-2-methyl-5-diphosphomethylpyrimidine  (cytosol)
   Genes: PSEEN_RS22215
   KEGG R04509

3. 2-methyl-4-amino-5-hydroxymethylpyrimidine-diphosphate:4-methyl-5-(2-phosphoethyl)-thiazole 2-methyl-4-aminopyridine-5-methenyltransferase, EC 2.5.1.3
   4-Methyl-5--2-phosphoethyl-thiazole + 4-Amino-2-methyl-5-diphosphomethylpyrimidine ⇌ PPi + Thiamine phosphate  (cytosol)
   Genes: thiE
   KEGG R03223

4. ATP:thiamin-phosphate phosphotransferase, EC 2.7.4.16
   ATP + H+ + Thiamine phosphate ⇌ ADP + TPP  (cytosol)
   Genes: thiL
   KEGG R00617

5. glycine oxidase, EC 1.4.3.19
   Glycine → 3 H+ + Iminoglycine  (cytosol)
   Genes: PSEEN_RS16580 and thiO and PSEEN_RS04555
   KEGG R07463

6. 1-Deoxy-D-xylulose-5-phosphate pyruvate-lyase (carboxylating), EC 2.2.1.7
   Pyruvate + H+ + Glyceraldehyde3-phosphate → CO2 + 1-deoxy-D-xylulose5-phosphate  (cytosol)
   Genes: dxs
   KEGG R05636

Genes: thiE, PSEEN_RS22215, PSEEN_RS16580, thiO, PSEEN_RS04555, dxs, thiL